Organism: Miscanthus sinensis
Source: MapMan bin assignment (PLAZA 5.0)

Genes assigned to this bin (2):
- Misin11G215100
- Misin12G203500

MapMan bin: Amino acid metabolism > biosynthesis > glutamate family > histidine > imidazoleglycerol-phosphate dehydratase
Identifier: 4.1.1.2.6
Parent bin: Amino acid metabolism > biosynthesis > glutamate family > histidine
